Lanosterol biosynthesis in Delphinapterus leucas

Class: Terpene metabolism. Proteins placed by automatic annotation (unreviewed entries).

Sub-pathway: lanosterol from farnesyl diphosphate
Step 1 of 3: squalene synthase (EC 2.5.1.21). Genes: FDFT1 (A0A2Y9PUR6)
  2 (2E,6E)-farnesyl diphosphate + NADH + H(+) = squalene + 2 diphosphate + NAD(+) [RHEA:32299]
  2 (2E,6E)-farnesyl diphosphate + NADPH + H(+) = squalene + 2 diphosphate + NADP(+) [RHEA:32295]
  presqualene diphosphate + NADPH + H(+) = squalene + diphosphate + NADP(+) [RHEA:22232]
  presqualene diphosphate + NADH + H(+) = squalene + diphosphate + NAD(+) [RHEA:22228]
  2 (2E,6E)-farnesyl diphosphate = presqualene diphosphate + diphosphate [RHEA:22672]
Step 1 of 3: squalene synthase (EC 2.5.1.21). Genes: FDFT1 (A0A2Y9Q4W9)
  2 (2E,6E)-farnesyl diphosphate + NADH + H(+) = squalene + 2 diphosphate + NAD(+) [RHEA:32299]
  2 (2E,6E)-farnesyl diphosphate + NADPH + H(+) = squalene + 2 diphosphate + NADP(+) [RHEA:32295]
  presqualene diphosphate + NADPH + H(+) = squalene + diphosphate + NADP(+) [RHEA:22232]
  2 (2E,6E)-farnesyl diphosphate = presqualene diphosphate + diphosphate [RHEA:22672]
  presqualene diphosphate + NADH + H(+) = squalene + diphosphate + NAD(+) [RHEA:22228]
Step 1 of 3: squalene synthase (EC 2.5.1.21). Genes: FDFT1 (A0A2Y9PZM7)
  2 (2E,6E)-farnesyl diphosphate + NADH + H(+) = squalene + 2 diphosphate + NAD(+) [RHEA:32299]
  2 (2E,6E)-farnesyl diphosphate + NADPH + H(+) = squalene + 2 diphosphate + NADP(+) [RHEA:32295]
  2 (2E,6E)-farnesyl diphosphate = presqualene diphosphate + diphosphate [RHEA:22672]
  presqualene diphosphate + NADPH + H(+) = squalene + diphosphate + NADP(+) [RHEA:22232]
  presqualene diphosphate + NADH + H(+) = squalene + diphosphate + NAD(+) [RHEA:22228]
Step 2 of 3: squalene monooxygenase (EC 1.14.14.17). Genes: SQLE (A0A2Y9LX33)
  squalene + reduced [NADPH--hemoprotein reductase] + O2 = (S)-2,3-epoxysqualene + oxidized [NADPH--hemoprotein reductase] + H2O + H(+) [RHEA:25282]
